Cationic antimicrobial peptide (CAMP) resistance - Helicobacter pylori 26695
KEGG pathway hpy01503
Organism: Helicobacter pylori 26695 (Prokaryotes > Bacteria > Campylobacterota > Helicobacter)
Derived from the reference map by orthology, which does not show that the pathway is active here.
Class: Human Diseases > Drug resistance: antimicrobial

[Interactions and regulation (reference wiring, genes placed by orthology)]
* Key: -> activation, -| inhibition, => induced expression, =| repressed expression, --- binding, -+- dissociation, ..> indirect effect, -/- lost interaction, ... state change.
* HP_0606 [acrA] --- HP_0607 [acrB]
* the complex of HP_0606 [acrA] + HP_0607 [acrB] --- HP_0605 [tolC]/HP_1489 [tolC]
* HP_1375 [lpxA] -> KDO2-lipid A

[Genes]
* HP_0022: conserved hypothetical integral membrane protein [K03760; EC 2.7.8.43]
* HP_0772: N-acetylmuramoyl-L-alanine amidase (amiA) [K01448; EC 3.5.1.28]
* HP_1019: serine protease (htrA) [K04771; EC 3.4.21.107]
* HP_1441: peptidyl-prolyl cis-trans isomerase B, cyclosporin-type rotamase (ppi) [K03767; EC 5.2.1.8]
* HP_0606: membrane fusion protein (mtrC) [K03585]
* HP_0607: acriflavine resistance protein (acrB) [K18138]
* HP_0605: predicted coding region HP0605 [K12340]
* HP_1489: lipase-like protein [K12340]
* HP_1375: UDP-N-acetylglucosamine acyltransferase (lpxA) [K00677; EC 2.3.1.129]
